# Atp1a1
Organism: Mus musculus (translated from human by orthology)
Evidence: text mining, prediction, high-throughput screens or automatic expansion of pathway diagrams; not curated as such by hand
Identifier: Q8VDN2
Protein name: Sodium/potassium-transporting ATPase subunit alpha-1

Text-mined or predicted regulation:
Csnk1a1 acts on Atp1a1 [NetworKIN; PMID 17570479]
Insr (Insulin receptor) acts on Atp1a1 [NetworKIN; PMID 17570479]
Atf1 (Cyclic AMP-dependent transcription factor ATF-1) induces transcription of Atp1a1 [GEREDB; PMID 7659506, 9016641]
Creb1 (Cyclic AMP-responsive element-binding protein 1) induces transcription of Atp1a1 [GEREDB, RegNetwork, TRED, DoRothEA confidence D; PMID 7659506]
Nrf1 (Nuclear respiratory factor 1) induces transcription of Atp1a1 [ExTRI; PMID 23048038]
Six4 (Homeobox protein SIX4) induces transcription of Atp1a1 [ExTRI; PMID 10756185]
Sp3 (Transcription factor Sp3) induces transcription of Atp1a1 [ExTRI; PMID 24219545]
Sp4 induces transcription of Atp1a1 [ExTRI; PMID 24219545]
Zeb1 (Zinc finger E-box-binding homeobox 1) induces transcription of Atp1a1 [GEREDB; PMID 7588776]
Transcription factors without a cited paper, each regulates transcription of Atp1a1: E2f1, E2f4, Esr1, Fos, Foxa1, Gata2, Hnf4a, Mitf, Spi1, Stat1, Tfap2c [PAZAR, DoRothEA confidence D]; E2f6, Elf3, Fosl1, Hes1, Hnf4g, Junb, Mef2a, Mef2c, Meis2, Nfe2l1, Onecut1 [ReMap, DoRothEA confidence D]; Egr1 [PAZAR, ReMap, DoRothEA confidence B]; Nfic [RegNetwork, TRED, DoRothEA confidence D]; Prox1 [JASPAR, ReMap, DoRothEA confidence C]; Runx1 [ARACNe-GTEx, PAZAR, DoRothEA confidence D]
Phosphorylation at Tyr10 by Insr [KEA; PMID 17570479]
Phosphorylation at Ser16 by Csnk1a1 [KEA; PMID 17570479]